Pinene, camphor and geraniol degradation - Arcobacter cloacae
KEGG pathway aclo00907
Organism: Arcobacter cloacae (Prokaryotes > Bacteria > Campylobacterota > Arcobacter)
The steps and any description are KEGG's general ones. This genome's genes are matched to them by orthology.
Class: Metabolism > Metabolism of terpenoids and polyketides

Reactions
(2E)-5-Methylhexa-2,4-dienoyl-CoA => 3-Hydroxy-5-methylhex-4-enoyl-CoA. (2E)-5-Methylhexa-2,4-dienoyl-CoA + H2O <=> 3-Hydroxy-5-methylhex-4-enoyl-CoA (R08093, EC 4.2.1.17). Catalysed by 3-hydroxyacyl-CoA dehydrogenase / enoyl-CoA hydratase / 3-hydroxybutyryl-CoA epimerase: fadJ (ACLO_1634).
3-Hydroxy-5-methylhex-4-enoyl-CoA => 5-Methyl-3-oxo-4-hexenoyl-CoA. 3-Hydroxy-5-methylhex-4-enoyl-CoA + NAD+ <=> 5-Methyl-3-oxo-4-hexenoyl-CoA + NADH + H+ (R08094, EC 1.1.1.35). Catalysed by 3-hydroxyacyl-CoA dehydrogenase / enoyl-CoA hydratase / 3-hydroxybutyryl-CoA epimerase: fadJ.
cis-2-Methyl-5-isopropylhexa-2,5-dienoyl-CoA => 3-Hydroxy-2,6-dimethyl-5-methylene-heptanoyl-CoA. cis-2-Methyl-5-isopropylhexa-2,5-dienoyl-CoA + H2O <=> 3-Hydroxy-2,6-dimethyl-5-methylene-heptanoyl-CoA (R06411, EC 4.2.1.17). Catalysed by 3-hydroxyacyl-CoA dehydrogenase / enoyl-CoA hydratase / 3-hydroxybutyryl-CoA epimerase: fadJ.
trans-2-Methyl-5-isopropylhexa-2,5-dienoyl-CoA => 3-Hydroxy-2,6-dimethyl-5-methylene-heptanoyl-CoA. trans-2-Methyl-5-isopropylhexa-2,5-dienoyl-CoA + H2O <=> 3-Hydroxy-2,6-dimethyl-5-methylene-heptanoyl-CoA (R06412, EC 4.2.1.17). Catalysed by 3-hydroxyacyl-CoA dehydrogenase / enoyl-CoA hydratase / 3-hydroxybutyryl-CoA epimerase: fadJ.
